One subsystem of EMBL GEMs Cribrihabitans marinus DSM 29340, a genome-scale metabolic model of Cribrihabitans marinus DSM 29340: 5 reactions and 5 genes.
The model file names no subsystems; reactions are grouped by the subsystem or pathway that their identifiers have in BiGG, VMH, KEGG or MetaCyc, so a group may be only a fragment of its pathway.

reaction | equation | compartment | EC | gene rule | PMID
Nicotinate-mononucleotide adenylyltransferase | ATP + Deamino-NAD+ + L-Glutamine + H2O → AMP + L-Glutamate + H+ + NAD+ + Diphosphate | cytosol | 6.3.5.1 | WP_092368456.1 | -
Nicotinamide ribonucleotide phosphohydrolase | H2O + NMN → Phosphate + N Ribosylnicotinamide C11H15N2O5 | cytosol | 3.1.3.5 | WP_092362012.1 or WP_092363138.1 or WP_092369830.1 | -
Purine nucleoside phosphorylase | Phosphate + N Ribosylnicotinamide C11H15N2O5 ⇌ H+ + Nicotinamide + Alpha-D-Ribose 1-phosphate | cytosol | 2.4.2.1 | WP_092368308.1 | -
Nicotinate D-ribonucleotide synthase (ATP) | ATP + Nicotinate D-ribonucleoside → ADP + H+ + Nicotinate D-ribonucleotide | cytosol | 2.7.1.173 | WP_092363138.1 or WP_092369830.1 | -
5'-nucleotidase | H2O + Nicotinate D-ribonucleotide → Phosphate + Nicotinate D-ribonucleoside | cytosol | 3.1.3.5 | WP_092362012.1 | -

Subsystem: NAD Metabolism